Cofactor and Prosthetic Group Biosynthesis in Sphingobacterium paucimobilis HER1398
Subsystem of EMBL GEMs Sphingobacterium paucimobilis HER1398, a genome-scale metabolic model of Sphingobacterium paucimobilis HER1398. It holds 106 reactions and 99 genes.
The model file names no subsystems; reactions are grouped by the subsystem or pathway that their identifiers have in BiGG, VMH, KEGG or MetaCyc, so a group may be only a fragment of its pathway.

1. 4-amino-4-deoxychorismate synthase, EC 2.6.1.85
   Chorismate + L-Glutamine → 4-amino-4-deoxychorismate + L-Glutamate  (cytosol)
   Genes: WP_021068619.1 and WP_021070152.1

2. 4-aminobenzoate synthase, EC 4.1.3.38
   4-amino-4-deoxychorismate → 4-Aminobenzoate + H+ + Pyruvate  (cytosol)
   Genes: WP_021069201.1 or WP_031301437.1

3. Dihydropteroate synthase, EC 2.5.1.15
   4-Aminobenzoate + 6-hydroxymethyl-dihydropterin pyrophosphate → Dihydropteroate + Diphosphate  (cytosol)
   Genes: WP_021071308.1

4. Dihydrofolate synthase, EC 6.3.2.17
   ATP + Dihydropteroate + L-Glutamate → ADP + 7,8-Dihydrofolate + H+ + Phosphate  (cytosol)
   Genes: WP_021071308.1 or WP_021071332.1

5. Dihydrofolate reductase, EC 1.5.1.3
   7,8-Dihydrofolate + H+ + NADPH ⇌ NADP+ + 5,6,7,8-Tetrahydrofolate  (cytosol)
   Genes: WP_021069069.1 or WP_021069241.1

6. 1-deoxy-D-xylulose 5-phosphate synthase, EC 2.2.1.7
   Glyceraldehyde 3-phosphate + H+ + Pyruvate → CO2 + 1-deoxy-D-xylulose 5-phosphate  (cytosol)
   Genes: WP_021069590.1

7. 1-deoxy-D-xylulose reductoisomerase, EC 1.1.1.267
   1-deoxy-D-xylulose 5-phosphate + H+ + NADPH → 2-C-methyl-D-erythritol 4-phosphate + NADP+  (cytosol)
   Genes: WP_021070141.1

8. 2-C-methyl-D-erythritol 4-phosphate cytidylyltransferase, EC 2.7.7.60
   2-C-methyl-D-erythritol 4-phosphate + CTP + H+ → 4-(cytidine 5'-diphospho)-2-C-methyl-D-erythritol + Diphosphate  (cytosol)
   Genes: WP_021070252.1

9. 4-(cytidine 5'-diphospho)-2-C-methyl-D-erythritol kinase, EC 2.7.1.148
   4-(cytidine 5'-diphospho)-2-C-methyl-D-erythritol + ATP → 2-phospho-4-(cytidine 5'-diphospho)-2-C-methyl-D-erythritol + ADP + H+  (cytosol)
   Genes: WP_021071993.1

10. 2-C-methyl-D-erythritol 2,4-cyclodiphosphate synthase, EC 4.6.1.12
   2-phospho-4-(cytidine 5'-diphospho)-2-C-methyl-D-erythritol → 2-C-methyl-D-erythritol 2,4-cyclodiphosphate + CMP  (cytosol)
   Genes: WP_021069494.1

11. Pyridoxine 5'-phosphate synthase
   1-deoxy-D-xylulose 5-phosphate + NAD+ + O-Phospho-4-hydroxy-L-threonine → CO2 + H+ + 2 H2O + NADH + Pyridoxine 5'-phosphate + Phosphate  (cytosol)
   Genes: WP_021068697.1 or (WP_021068638.1 and WP_021068697.1)

12. Pyridoxine 5'-phosphate oxidase, EC 1.4.3.5
   O2 + Pyridoxine 5'-phosphate → Hydrogen peroxide + Pyridoxal 5'-phosphate  (cytosol)
   Genes: WP_021070083.1

13. D-alanine transaminase
   D-Alanine + Pyridoxal 5'-phosphate → Pyridoxamine 5'-phosphate + Pyruvate  (cytosol)
   Genes: WP_021068822.1

14. Hypothetical enyme, EC 3.1.3.74
   H2O + Pyridoxamine 5'-phosphate → Phosphate + Pyridoxamine  (cytosol)

15. Pyridoxamine kinase, EC 2.7.1.35
   ATP + Pyridoxamine → ADP + H+ + Pyridoxamine 5'-phosphate  (cytosol)
   Genes: WP_021070668.1

16. Pyridoxamine 5'-phosphate oxidase, EC 1.4.3.5
   H2O + O2 + Pyridoxamine 5'-phosphate → Hydrogen peroxide + Ammonium + Pyridoxal 5'-phosphate  (cytosol)
   Genes: WP_021070083.1

17. Alanine transaminase
   L-Alanine + Pyridoxal 5'-phosphate → Pyridoxamine 5'-phosphate + Pyruvate  (cytosol)
   Genes: WP_021068822.1

18. Thiazole phosphate synthesis
   ATP + Dehydroglycine + 1-deoxy-D-xylulose 5-phosphate + H+ + IscS with bound sulfur + NADPH → 4-Methyl-5-(2-phosphoethyl)-thiazole + AMP + CO2 + 2 H2O + IscS sulfur acceptor protein + NADP+ + Diphosphate  (cytosol)

19. Thiamine-phosphate diphosphorylase, EC 2.5.1.3
   2-Methyl-4-amino-5-hydroxymethylpyrimidine diphosphate + 4-Methyl-5-(2-phosphoethyl)-thiazole + H+ → Diphosphate + Thiamin monophosphate  (cytosol)
   Genes: WP_021070390.1 or WP_021070391.1

20. Thiamine-phosphate kinase, EC 2.7.4.16
   ATP + Thiamin monophosphate → ADP + Thiamine diphosphate  (cytosol)
   Genes: WP_021069597.1

21. Acidphosphatase, EC 3.1.3.2
   2 H2O + Thiamine diphosphate → H+ + 2 Phosphate + Thiamin  (cytosol)

22. ISC Cysteine desulfuration
   L-Cysteine + IscS sulfur acceptor protein → L-Alanine + IscS with bound sulfur  (cytosol)
   Genes: WP_021069972.1 or WP_021070314.1 or WP_021071428.1

23. Gamma-glutamylcysteine synthetase, EC 6.3.2.2
   ATP + L-Cysteine + L-Glutamate → ADP + Gamma-L-Glutamyl-L-cysteine + H+ + Phosphate  (cytosol)

24. Glutathione synthetase, EC 6.3.2.3
   ATP + Gamma-L-Glutamyl-L-cysteine + Glycine → ADP + Reduced glutathione + H+ + Phosphate  (cytosol)
   Genes: WP_021069271.1

25. Glutathione oxidoreductase, EC 1.8.1.7
   Oxidized glutathione + H+ + NADPH ⇌ 2 Reduced glutathione + NADP+  (cytosol)
   Genes: WP_021070559.1

26. Glutamyl-tRNA synthetase, EC 6.1.1.24
   ATP + L-Glutamate + TRNA (Glu) → AMP + L-Glutamyl-tRNA(Glu) + Diphosphate  (cytosol)
   Genes: WP_021071153.1

27. Glutamyl-tRNA reductase, EC 1.2.1.70
   L-Glutamyl-tRNA(Glu) + H+ + NADPH → L-Glutamate 1-semialdehyde + NADP+ + TRNA (Glu)  (cytosol)
   Genes: WP_021068900.1

28. Glutamate-1-semialdehyde aminotransferase, EC 5.4.3.8
   L-Glutamate 1-semialdehyde ⇌ 5-Amino-4-oxopentanoate  (cytosol)
   Genes: WP_021070676.1 or WP_031301335.1

29. Porphobilinogen synthase, EC 4.2.1.24
   2 5-Amino-4-oxopentanoate → H+ + 2 H2O + Porphobilinogen  (cytosol)
   Genes: WP_021068898.1

30. Hydroxymethylbilane synthase, EC 4.3.1.8
   H2O + 4 Porphobilinogen → Hydroxymethylbilane + 4 Ammonium  (cytosol)
   Genes: WP_031301336.1

31. Uroporphyrinogen-III synthase, EC 4.2.1.75
   Hydroxymethylbilane → H2O + Uroporphyrinogen III  (cytosol)
   Genes: WP_021072277.1

32. Uroporphyrinogen methyltransferase, EC 2.1.1.107
   2 S-Adenosyl-L-methionine + Uroporphyrinogen III → 2 S-Adenosyl-L-homocysteine + Dihydrosirohydrochlorin + H+  (cytosol)
   Genes: WP_021072276.1 or WP_021072277.1

33. Sirohydrochlorin dehydrogenase (NAD), EC 1.3.1.76
   Dihydrosirohydrochlorin + NAD+ → H+ + NADH + Sirohydrochlorin  (cytosol)
   Genes: WP_021072276.1 or WP_021072277.1

34. Sirohydrochlorin ferrochelatase, EC 4.99.1.4
   Fe2+ + Sirohydrochlorin → 3 H+ + Siroheme  (cytosol)
   Genes: WP_021072276.1 or WP_021072277.1

35. Uroporphyrinogen decarboxylase (uroporphyrinogen III), EC 4.1.1.37
   4 H+ + Uroporphyrinogen III → 4 CO2 + Coproporphyrinogen III  (cytosol)
   Genes: WP_021068931.1

36. Coproporphyrinogen oxidase (O2 required), EC 1.3.3.3
   Coproporphyrinogen III + 2 H+ + O2 → 2 CO2 + 2 H2O + Protoporphyrinogen IX  (cytosol)
   Genes: WP_021071105.1 or WP_021071540.1

37. Protoporphyrinogen oxidase (aerobic), EC 1.3.3.4
   1.5 O2 + Protoporphyrinogen IX → 3 H2O + Protoporphyrin  (cytosol)
   Genes: WP_021068932.1 or WP_021070265.1

38. Ferrochelatase, EC 4.99.1.1
   Fe2+ + Protoporphyrin → 2 H+ + Protoheme  (cytosol)
   Genes: WP_021071871.1

39. Oxygen Independent coproporphyrinogen-III oxidase, EC 1.3.99.22
   2 S-Adenosyl-L-methionine + Coproporphyrinogen III → 2 CO2 + 2 5'-Deoxyadenosine + 2 L-Methionine + Protoporphyrinogen IX  (cytosol)
   Genes: WP_021069126.1

40. 5'-deoxyadenosine nuclosidase
   5'-Deoxyadenosine + H2O → 5'-deoxyribose + Adenine  (cytosol)

41. O-Phospho-4-hydroxy-L-threonine:2-oxoglutarate aminotransferase, EC 2.6.1.52
   L-Glutamate + 2-Oxo-3-hydroxy-4-phosphobutanoate ⇌ 2-Oxoglutarate + O-Phospho-4-hydroxy-L-threonine  (cytosol)
   Genes: WP_021070705.1

42. 4-Hydroxy-L-threonine synthase, EC 4.2.3.1
   H2O + O-Phospho-4-hydroxy-L-threonine → 4-Hydroxy-L-threonine + Phosphate  (cytosol)
   Genes: WP_021068920.1

43. 4-Hydroxy-L-threonine kinase, EC 2.7.1
   4-Hydroxy-L-threonine + ATP → ADP + H+ + O-Phospho-4-hydroxy-L-threonine  (cytosol)

44. 4-amino-2-methyl-5-phosphomethylpyrimidine synthetase
   5-amino-1-(5-phospho-D-ribosyl)imidazole + H2O → 4-Amino-2-methyl-5-phosphomethylpyrimidine + 2 Formate + 4 H+  (cytosol)
   Genes: WP_021071544.1

45. Phosphomethylpyrimidine kinase, EC 2.7.4.7
   4-Amino-2-methyl-5-phosphomethylpyrimidine + ATP → 2-Methyl-4-amino-5-hydroxymethylpyrimidine diphosphate + ADP  (cytosol)
   Genes: WP_021070391.1

46. 2-Methyl-4-amino-5-hydroxymethylpyrimidine diphosphatase
   2-Methyl-4-amino-5-hydroxymethylpyrimidine diphosphate + H2O → 4-Amino-2-methyl-5-phosphomethylpyrimidine + H+ + Phosphate  (cytosol)
   Genes: WP_021072304.1

47. 4-amino-2-methyl-5-phosphomethylpyrimidine synthetase
   5-amino-1-(5-phospho-D-ribosyl)imidazole + H2O + NAD+ → 4-Amino-2-methyl-5-phosphomethylpyrimidine + 2 Formate + 3 H+ + NADH  (cytosol)
   Genes: WP_021071544.1

48. Aspartate 1-decarboxylase, EC 4.1.1.15
   L-Aspartate + H+ → Beta-Alanine + CO2  (cytosol)
   Genes: WP_021070905.1 or WP_021071281.1 or WP_021072049.1

49. Pantothenate synthase, EC 6.3.2.1
   Beta-Alanine + ATP + (R)-Pantoate → AMP + H+ + (R)-Pantothenate + Diphosphate  (cytosol)
   Genes: WP_021071560.1 or WP_031301888.1

50. Pantothenate kinase, EC 2.7.1.33
   ATP + (R)-Pantothenate → D-4'-Phosphopantothenate + ADP + H+  (cytosol)
   Genes: WP_021070148.1 or WP_022829368.1

51. Phosphopantothenate-cysteine ligase, EC 6.3.2.5
   D-4'-Phosphopantothenate + CTP + L-Cysteine → N-((R)-4-Phosphopantothenoyl)-L-cysteine + CMP + H+ + Diphosphate  (cytosol)
   Genes: WP_021068339.1

52. Phosphopantothenoylcysteine decarboxylase, EC 4.1.1.36
   N-((R)-4-Phosphopantothenoyl)-L-cysteine + H+ → CO2 + Pantetheine 4'-phosphate  (cytosol)
   Genes: WP_021068339.1

53. Pantetheine-phosphate adenylyltransferase, EC 2.7.7.3
   ATP + H+ + Pantetheine 4'-phosphate → Dephospho-CoA + Diphosphate  (cytosol)
   Genes: WP_021070110.1

54. Dephospho-CoA kinase, EC 2.7.1.24
   ATP + Dephospho-CoA → ADP + CoA + H+  (cytosol)
   Genes: WP_031301834.1

55. L-aspartate oxidase
   L-Aspartate + Ubiquinone-8 → H+ + Iminoaspartate + Ubiquinol-8  (cytosol)
   Genes: WP_021069599.1

56. Quinolinate synthase, EC 2.5.1.72
   Dihydroxyacetone phosphate + Iminoaspartate → 2 H2O + Phosphate + Quinolinate  (cytosol)
   Genes: WP_021069598.1

57. Nicotinate-nucleotide diphosphorylase (carboxylating), EC 2.4.2.19
   2 H+ + 5-Phospho-alpha-D-ribose 1-diphosphate + Quinolinate → CO2 + Nicotinate D-ribonucleotide + Diphosphate  (cytosol)
   Genes: WP_021068398.1

58. L-aspartate oxidase
   L-Aspartate + Menaquinone 8 → H+ + Iminoaspartate + Menaquinol 8  (cytosol)
   Genes: WP_021069599.1

59. L-aspartate oxidase, EC 1.5.99
   L-Aspartate + Fumarate → H+ + Iminoaspartate + Succinate  (cytosol)
   Genes: WP_021069599.1

60. L-aspartate oxidase, EC 1.4.3.16
   L-Aspartate + O2 → H+ + Hydrogen peroxide + Iminoaspartate  (cytosol)
   Genes: WP_021069599.1

61. 3,4-Dihydroxy-2-butanone-4-phosphate synthase, EC 4.1.99.12
   D-Ribulose 5-phosphate → 3,4-dihydroxy-2-butanone 4-phosphate + Formate + H+  (cytosol)
   Genes: WP_021068934.1

62. Riboflavin synthase, EC 2.5.1.78
   4-(1-D-Ribitylamino)-5-aminouracil + 3,4-dihydroxy-2-butanone 4-phosphate → 6,7-Dimethyl-8-(1-D-ribityl)lumazine + 2 H2O + Phosphate  (cytosol)
   Genes: WP_021069772.1 or WP_021071131.1 or (WP_021069772.1 and WP_021071131.1)

63. Riboflavin synthase, EC 2.5.1.9
   2 6,7-Dimethyl-8-(1-D-ribityl)lumazine → 4-(1-D-Ribitylamino)-5-aminouracil + Riboflavin  (cytosol)
   Genes: WP_021069772.1 or WP_021071131.1 or (WP_021069772.1 and WP_021071131.1)

64. Riboflavin kinase, EC 2.7.1.26
   ATP + Riboflavin → ADP + FMN + H+  (cytosol)
   Genes: WP_021070159.1

65. FMN adenylyltransferase, EC 2.7.7.2
   ATP + FMN + H+ → FAD + Diphosphate  (cytosol)
   Genes: WP_021070159.1

66. FMN reductase, EC 1.5.1.42
   FMN + H+ + NADH → Reduced FMN + NAD+  (cytosol)
   Genes: WP_022829419.1

67. 1-hydroxy-2-methyl-2-(E)-butenyl 4-diphosphate reductase (dmpp), EC 1.17.1.2
   H+ + 1-hydroxy-2-methyl-2-(E)-butenyl 4-diphosphate + NADH → Dimethylallyl diphosphate + H2O + NAD+  (cytosol)
   Genes: WP_021069204.1 or WP_021071870.1

68. Dimethylallyltranstransferase, EC 2.5.1.1
   Dimethylallyl diphosphate + Isopentenyl diphosphate → Geranyl diphosphate + Diphosphate  (cytosol)
   Genes: WP_021068715.1 or WP_021071355.1

69. Geranyltranstransferase, EC 2.5.1.10
   Geranyl diphosphate + Isopentenyl diphosphate → Farnesyl diphosphate + Diphosphate  (cytosol)
   Genes: WP_021068715.1 or WP_021071355.1

70. Octaprenyl pyrophosphate synthase, EC 2.5.1.90
   Farnesyl diphosphate + 5 Isopentenyl diphosphate → All-trans-Octaprenyl diphosphate + 5 Diphosphate  (cytosol)
   Genes: WP_021071355.1

71. 1,4-dihydroxy-2-naphthoate octaprenyltransferase, EC 2.5.1.74
   1,4-Dihydroxy-2-naphthoate + H+ + All-trans-Octaprenyl diphosphate → 2-Demethylmenaquinol 8 + CO2 + Diphosphate  (cytosol)
   Genes: WP_021071563.1 and WP_031301645.1

72. S-adenosylmethione:2-demthylmenaquinole methyltransferase (menaquinone 8), EC 2.1.1.163
   2-Demethylmenaquinol 8 + S-Adenosyl-L-methionine → S-Adenosyl-L-homocysteine + H+ + Menaquinol 8  (cytosol)
   Genes: WP_021070046.1

73. Undecaprenyl diphosphate synthase, EC 2.5.1, 2.5.1.31, 2.5.1.
   Farnesyl diphosphate + 8 Isopentenyl diphosphate → 8 Diphosphate + Undecaprenyl diphosphate  (cytosol)
   Genes: WP_021070036.1

74. Isopentenyl-diphosphate D-isomerase, EC 5.3.3.2
   Isopentenyl diphosphate ⇌ Dimethylallyl diphosphate  (cytosol)
   Genes: WP_021068215.1

75. Erythrose 4-phosphate dehydrogenase, EC 1.2.1.72
   D-Erythrose 4-phosphate + H2O + NAD+ ⇌ 4-Phospho-D-erythronate + 2 H+ + NADH  (cytosol)
   Genes: WP_021069991.1 or WP_021070169.1

76. Erythronate 4-phosphate (4per) dehydrogenase, EC 1.1.1.290
   4-Phospho-D-erythronate + NAD+ ⇌ H+ + NADH + 2-Oxo-3-hydroxy-4-phosphobutanoate  (cytosol)
   Genes: WP_031301308.1

77. FAD reductase, EC 1.5.1.45
   FAD + H+ + NADH → FADH2 + NAD+  (cytosol)
   Genes: WP_021070389.1

78. GDP diphosphokinase, EC 2.7.6.5
   ATP + GDP → AMP + H+ + Guanosine 3',5'-bis(diphosphate)  (cytosol)
   Genes: WP_021070155.1

79. Guanosine-3',5'-bis(diphosphate) 3'-diphosphatase, EC 3.1.7.2
   H2O + Guanosine 3',5'-bis(diphosphate) → GDP + Diphosphate  (cytosol)
   Genes: WP_021069759.1

80. Glutathione hydralase (periplasmic), EC 3.4.19, 3.4.19.13
   Reduced glutathione + H2O → Cys-Gly + L-Glutamate  (periplasm)
   Genes: WP_021068629.1

81. GTP cyclohydrolase I, EC 3.5.4.16
   GTP + H2O → 2-Amino-4-hydroxy-6-(erythro-1,2,3-trihydroxypropyl)dihydropteridine triphosphate + Formate + H+  (cytosol)
   Genes: WP_021071015.1

82. Dihydroneopterin triphosphate pyrophosphatase, EC 3.6.1.67
   2-Amino-4-hydroxy-6-(erythro-1,2,3-trihydroxypropyl)dihydropteridine triphosphate + H2O → Dihydroneopterin monophosphate + H+ + Diphosphate  (cytosol)
   Genes: WP_021068380.1 or WP_021069127.1 or WP_021070128.1 or WP_021070352.1 or WP_021071522.1

83. Dihydroneopterin monophosphate dephosphorylase, EC 3.6.1.-
   Dihydroneopterin monophosphate + H2O → Dihydroneopterin + Phosphate  (cytosol)
   Genes: WP_021069127.1 or WP_021070128.1

84. Dihydroneopterin aldolase reversible, EC 4.1.2.25
   Dihydroneopterin ⇌ 6-hydroxymethyl dihydropterin + Glycolaldehyde  (cytosol)
   Genes: WP_021069032.1

85. 6-hydroxymethyl-dihydropterin pyrophosphokinase, EC 2.7.6.3
   6-hydroxymethyl dihydropterin + ATP → 6-hydroxymethyl-dihydropterin pyrophosphate + AMP + H+  (cytosol)

86. GTP cyclohydrolase II (25drapp), EC 3.5.4.25
   GTP + 3 H2O → 2,5-Diamino-6-(ribosylamino)-4-(3H)-pyrimidinone 5'-phosphate + Formate + 2 H+ + Diphosphate  (cytosol)
   Genes: WP_021068934.1

87. Diaminohydroxyphosphoribosylaminopryrimidine deaminase (25drapp), EC 3.5.4.26
   2,5-Diamino-6-(ribosylamino)-4-(3H)-pyrimidinone 5'-phosphate + H+ + H2O → 5-Amino-6-(5'-phosphoribosylamino)uracil + Ammonium  (cytosol)
   Genes: WP_021070264.1

88. 5-amino-6-(5-phosphoribosylamino)uracil reductase, EC 1.1.1.193
   5-Amino-6-(5'-phosphoribosylamino)uracil + H+ + NADPH → 5-Amino-6-(5'-phosphoribitylamino)uracil + NADP+  (cytosol)
   Genes: WP_021070264.1 or (WP_021069772.1 and WP_021071131.1)

89. Pyrimidine phosphatase, EC 3.1.3.-
   5-Amino-6-(5'-phosphoribitylamino)uracil + H2O → 4-(1-D-Ribitylamino)-5-aminouracil + Phosphate  (cytosol)
   Genes: WP_021069772.1 and WP_021071131.1

90. GTP diphosphokinase, EC 2.7.6.5
   ATP + GTP → AMP + Guanosine 3'-diphosphate 5'-triphosphate + H+  (cytosol)
   Genes: WP_021070155.1

91. Guanosine 3'-diphosphate 5'-triphosphate 3'-diphosphatase, EC 3.1.7.2
   Guanosine 3'-diphosphate 5'-triphosphate + H2O → GTP + Diphosphate  (cytosol)
   Genes: WP_021069759.1

92. Guanosine-5'-triphosphate,3'-diphosphate diphosphatase, EC 3.6.1.40
   Guanosine 3'-diphosphate 5'-triphosphate + H2O → H+ + Phosphate + Guanosine 3',5'-bis(diphosphate)  (cytosol)
   Genes: WP_031301594.1

93. Hydroxyethylthiazole kinase, EC 2.7.1.50
   4-Methyl-5-(2-hydroxyethyl)-thiazole + ATP → 4-Methyl-5-(2-phosphoethyl)-thiazole + ADP + H+  (cytosol)
   Genes: WP_021070389.1

94. Hydroxymethylpyrimidine kinase (ATP), EC 2.7.1.49
   4-Amino-5-hydroxymethyl-2-methylpyrimidine + ATP → 4-Amino-2-methyl-5-phosphomethylpyrimidine + ADP + H+  (cytosol)
   Genes: WP_021070391.1

95. 1-hydroxy-2-methyl-2-(E)-butenyl 4-diphosphate reductase (ipdp), EC 1.17.1.2
   H+ + 1-hydroxy-2-methyl-2-(E)-butenyl 4-diphosphate + NADH → H2O + Isopentenyl diphosphate + NAD+  (cytosol)
   Genes: WP_021069204.1 or WP_021071870.1

96. 3-methyl-2-oxobutanoate hydroxymethyltransferase, EC 2.1.2.11
   3-Methyl-2-oxobutanoate + H2O + 5,10-Methylenetetrahydrofolate → 2-Dehydropantoate + 5,6,7,8-Tetrahydrofolate  (cytosol)
   Genes: WP_031302085.1

97. 2-dehydropantoate 2-reductase, EC 1.1.1.169
   2-Dehydropantoate + H+ + NADPH → NADP+ + (R)-Pantoate  (cytosol)
   Genes: WP_021071261.1

98. NAD diphosphatase, EC 3.6.1.9
   H2O + NAD+ → AMP + 2 H+ + NMN  (cytosol)
   Genes: WP_021071554.1

99. Nicotinamide-nucleotide adenylyltransferase, EC 2.7.7.18
   ATP + H+ + NMN → NAD+ + Diphosphate  (cytosol)
   Genes: WP_021069345.1 or WP_021069578.1

100. NAD kinase, EC 2.7.1.23
   ATP + NAD+ → ADP + H+ + NADP+  (cytosol)
   Genes: WP_021070038.1

101. NAD synthase (nh3), EC 6.3.1.5
   ATP + Deamino-NAD+ + Ammonium → AMP + H+ + NAD+ + Diphosphate  (cytosol)
   Genes: WP_021071651.1

102. Nicotinamidase, EC 3.5.1.19
   H2O + Nicotinamide → Nicotinate + Ammonium  (cytosol)
   Genes: WP_021069398.1 or WP_021071650.1 or WP_021072355.1

103. Pyridoxal kinase, EC 2.7.1.35
   ATP + Pyridoxal → ADP + H+ + Pyridoxal 5'-phosphate  (cytosol)
   Genes: WP_021070668.1

104. Pyridoxine kinase, EC 2.7.1.35
   ATP + Pyridoxine → ADP + H+ + Pyridoxine 5'-phosphate  (cytosol)
   Genes: WP_021070668.1

105. Ribosylnicotinamide kinase, EC 2.7.1.22
   ATP + N Ribosylnicotinamide C11H15N2O5 → ADP + H+ + NMN  (cytosol)
   Genes: WP_021069345.1

106. Tyrosine lyase, EC 4.1.99.19
   S-Adenosyl-L-methionine + NADPH + L-Tyrosine → P-Cresol + 5'-Deoxyadenosine + Dehydroglycine + H+ + L-Methionine + NADP+  (cytosol)
   Genes: WP_022829420.1

Genes: WP_021072304.1, WP_021068920.1, WP_021069201.1, WP_031301437.1, WP_021068619.1, WP_021070152.1, WP_021068822.1, WP_021070046.1, WP_021071544.1, WP_021070264.1, WP_021069772.1, WP_021071131.1, WP_021070905.1, WP_021071281.1, WP_021072049.1, WP_021069599.1, WP_021071993.1, WP_021071105.1, WP_021071540.1, WP_021069126.1, WP_021068934.1, WP_021069069.1, WP_021069241.1, WP_021071308.1, WP_021071332.1, WP_021071563.1, WP_031301645.1, WP_021069032.1, WP_021068715.1, WP_021071355.1, WP_021069204.1, WP_021071870.1, WP_021069127.1, WP_021070128.1, WP_021068380.1, WP_021070352.1, WP_021071522.1, WP_031301834.1, WP_021071261.1, WP_021070141.1, WP_021069590.1, WP_021069991.1, WP_021070169.1, WP_021070389.1, WP_021071871.1, WP_021070159.1, WP_022829419.1, WP_021070676.1, WP_031301335.1, WP_021070155.1, WP_021069759.1, WP_021068900.1, WP_021071153.1, WP_021070559.1, WP_021068629.1, WP_021069271.1, WP_021071015.1, WP_031301594.1, WP_031301336.1, WP_021070391.1, WP_021069972.1, WP_021070314.1, WP_021071428.1, WP_021068215.1, WP_021069494.1, WP_021070252.1, WP_031302085.1, WP_021071554.1, WP_021070038.1, WP_021071651.1, WP_021069345.1, WP_021069578.1, WP_021069398.1, WP_021071650.1, WP_021072355.1, WP_021068398.1, WP_021070705.1, WP_021071560.1, WP_031301888.1, WP_021070083.1, WP_021068697.1, WP_021068638.1, WP_031301308.1, WP_021070148.1, WP_022829368.1, WP_021068898.1, WP_021068339.1, WP_021068932.1, WP_021070265.1, WP_021070110.1, WP_021070668.1, WP_021069598.1, WP_021072276.1, WP_021072277.1, WP_021069597.1, WP_021070390.1, WP_022829420.1, WP_021070036.1, WP_021068931.1